superpathway of L-lysine, L-threonine and L-methionine biosynthesis II

Organism: Solanum melongena
Source: EggplantCyc enzyme list, placed on PMN pathways by enzyme name (computationally predicted pathway/genome database)

Identifier: PWY-724
Pathway class: Amino Acid Biosynthesis
Sub-pathways: L-lysine biosynthesis VI; L-homoserine biosynthesis; L-methionine biosynthesis II (plants); L-threonine biosynthesis
Evidence in the reference record: computational

Summary (from the reference record of this pathway):
Summary from MetaCyc: Unlike the microbial aspartate superpathway where O-succinyl-homoserine is the intermediate for methionine biosynthesis from homoserine whereas O-phospho-homoserine is the intermediate for threonine biosynthesis (see superpathway of L-lysine, L-threonine and L-methionine biosynthesis I), plants utilize O-phospho-homoserine for the synthesis of both methionine and threonine. Thus in the plant aspartate superpathway O-phospho-homoserine is the branching point for methione and threonine biosynthesis, whereas in the microbial super pathway homoserine is the branching point.

Reactions in order:
[L-homoserine biosynthesis]
1. L-aspartate + ATP => L-aspartyl-4-phosphate + ADP (EC 2.7.2.4; ASPARTATEKIN-RXN)
   enzyme: aspartate kinase, encoded by SME2.5_00210.1_G00010.1, SME2.5_00210.1_G00012.1, SME2.5_00005.1_G00028.1, SME2.5_01725.1_G00007.1
2. L-aspartyl-4-phosphate + NADPH + H+ <=> L-aspartate 4-semialdehyde + phosphate + NADP+ (EC 1.2.1.11; ASPARTATE-SEMIALDEHYDE-DEHYDROGENASE-RXN)
   enzyme: aspartate-semialdehyde dehydrogenase, encoded by SME2.5_00005.1_G00027.1
3. L-aspartate 4-semialdehyde + NAD(P)H + H+ => L-homoserine + NAD(P)+ (EC 1.1.1.3; HOMOSERDEHYDROG-RXN)
   enzyme: homoserine dehydrogenase, encoded by SME2.5_14992.1_G00001.1, SME2.5_00210.1_G00007.1, SME2.5_00210.1_G00010.1, SME2.5_00210.1_G00012.1, SME2.5_06406.1_G00002.1, SME2.5_01725.1_G00007.1
[L-methionine biosynthesis II (plants)]
4. L-homoserine + ATP => H+ + O-phospho-L-homoserine + ADP (EC 2.7.1.39; HOMOSERKIN-RXN)
   enzyme: homoserine kinase, encoded by SME2.5_16001.1_G00002.1, SME2.5_19892.1_G00001.1, SME2.5_21815.1_G00001.1, SME2.5_06472.1_G00002.1
5. L-cysteine + O-phospho-L-homoserine => L-cystathionine + phosphate (EC 2.5.1.48; CYSPH-RXN)
   no enzyme is linked to this step in the database
6. L-cystathionine => 2-aminoprop-2-enoate + L-homocysteine (EC 4.4.1.8; RXN-15131)
   no enzyme is linked to this step in the database
7. 2-aminoprop-2-enoate => 2-iminopropanoate (RXN-15124; spontaneous)
8. 2-iminopropanoate + H2O => pyruvate + ammonium (EC 3.5.99.10; RXN-15127; spontaneous)
   enzyme: 2-iminopropanoate deaminase, encoded by SME2.5_00087.1_G00012.1, SME2.5_00420.1_G00014.1
9. 5-methyltetrahydropteroyl tri-L-glutamate + L-homocysteine => tetrahydropteroyl tri-L-glutamate + L-methionine (EC 2.1.1.14; HOMOCYSMET-RXN)
   enzyme: cobalamin-independent homocysteine transmethylase, encoded by SME2.5_00097.1_G00005.1, SME2.5_22199.1_G00001.1, SME2.5_29839.1_G00001.1, SME2.5_10884.1_G00005.1
   follows step 6
[L-lysine biosynthesis VI]
10. pyruvate + L-aspartate 4-semialdehyde => (2S,4S)-4-hydroxy-2,3,4,5-tetrahydrodipicolinate + H2O + H+ (EC 4.3.3.7; DIHYDRODIPICSYN-RXN)
   enzyme: 4-hydroxy-tetrahydrodipicolinate synthase, encoded by SME2.5_00565.1_G00010.1, SME2.5_00628.1_G00004.1
   follows step 2
11. (2S,4S)-4-hydroxy-2,3,4,5-tetrahydrodipicolinate + NAD(P)H + H+ => (S)-2,3,4,5-tetrahydrodipicolinate + NAD(P)+ + H2O (EC 1.17.1.8; RXN-14014)
   enzyme: 4-hydroxy-tetrahydrodipicolinate reductase, encoded by SME2.5_07588.1_G00001.1, SME2.5_09662.1_G00005.1
12. (S)-2,3,4,5-tetrahydrodipicolinate + L-glutamate + H2O + H+ <=> L,L-diaminopimelate + 2-oxoglutarate (EC 2.6.1.83; RXN-7737)
   enzyme: L,L-diaminopimelate aminotransferase, encoded by SME2.5_00105.1_G00011.1, SME2.5_04032.1_G00001.1
13. L,L-diaminopimelate => meso-diaminopimelate (EC 5.1.1.7; DIAMINOPIMEPIM-RXN)
   enzyme: diaminopimelate epimerase, encoded by SME2.5_00054.1_G00023.1, SME2.5_00782.1_G00010.1
14. meso-diaminopimelate + H+ => L-lysine + CO2 (EC 4.1.1.20; DIAMINOPIMDECARB-RXN)
   enzyme: diaminopimelate decarboxylase, encoded by SME2.5_00925.1_G00001.1
[L-threonine biosynthesis]
15. O-phospho-L-homoserine + H2O => phosphate + L-threonine (EC 4.2.3.1; THRESYN-RXN)
   enzyme: threonine synthase, encoded by SME2.5_00068.1_G00016.1, SME2.5_00007.1_G00028.1
   follows step 4

Genes (29): SME2.5_00210.1_G00010.1, SME2.5_00210.1_G00012.1, SME2.5_00005.1_G00028.1, SME2.5_01725.1_G00007.1, SME2.5_00005.1_G00027.1, SME2.5_14992.1_G00001.1, SME2.5_00210.1_G00007.1, SME2.5_06406.1_G00002.1, SME2.5_16001.1_G00002.1, SME2.5_19892.1_G00001.1, SME2.5_21815.1_G00001.1, SME2.5_06472.1_G00002.1, SME2.5_00087.1_G00012.1, SME2.5_00420.1_G00014.1, SME2.5_00097.1_G00005.1, SME2.5_22199.1_G00001.1, SME2.5_29839.1_G00001.1, SME2.5_10884.1_G00005.1, SME2.5_00565.1_G00010.1, SME2.5_00628.1_G00004.1, SME2.5_07588.1_G00001.1, SME2.5_09662.1_G00005.1, SME2.5_00105.1_G00011.1, SME2.5_04032.1_G00001.1, SME2.5_00054.1_G00023.1, SME2.5_00782.1_G00010.1, SME2.5_00925.1_G00001.1, SME2.5_00068.1_G00016.1, SME2.5_00007.1_G00028.1
